Novobiocin biosynthesis - Pseudochrobactrum algeriensis
KEGG pathway pscq00401
Organism: Pseudochrobactrum algeriensis (Prokaryotes > Bacteria > Alphaproteobacteria > Pseudochrobactrum)
Derived from the reference map by orthology, which does not show that the pathway is active here.
Only part of this genome's gene assignments is listed here.
Class: Metabolism > Biosynthesis of other secondary metabolites

Reactions:
* L-Tyrosine <=> 3-(4-Hydroxyphenyl)pyruvate. L-Tyrosine + 2-Oxoglutarate <=> 3-(4-Hydroxyphenyl)pyruvate + L-Glutamate (R00734, EC 2.6.1.1, 2.6.1.9). Catalysed by aspartate aminotransferase: KHQ08_00295, KHQ08_12105; histidinol-phosphate aminotransferase: KHQ08_16700.
